Organism: Hathewaya histolytica. Proteins placed by automatic annotation (unreviewed entries).

Sub-pathway: IMP from 5-formamido-1-(5-phospho-D-ribosyl)imidazole-4-carboxamide
Step 1 of 1: IMP cyclohydrolase (EC 3.5.4.10); phosphoribosylaminoimidazolecarboxamide formyltransferase (EC 2.1.2.3). Genes: purH (NCTC503_01899, A0A4U9RJM3)
  IMP + H2O = 5-formamido-1-(5-phospho-D-ribosyl)imidazole-4-carboxamide [RHEA:18445]
  (6R)-10-formyltetrahydrofolate + 5-amino-1-(5-phospho-beta-D-ribosyl)imidazole-4-carboxamide = 5-formamido-1-(5-phospho-D-ribosyl)imidazole-4-carboxamide + (6S)-5,6,7,8-tetrahydrofolate [RHEA:22192]

Sub-pathway: N(1)-(5-phospho-D-ribosyl)glycinamide from 5-phospho-alpha-D-ribose 1-diphosphate
Step 1 of 2: amidophosphoribosyltransferase (EC 2.4.2.14). Genes: purF (NCTC503_01902, A0A4U9RSU6)
  5-phospho-beta-D-ribosylamine + L-glutamate + diphosphate = 5-phospho-alpha-D-ribose 1-diphosphate + L-glutamine + H2O [RHEA:14905]
Step 2 of 2: phosphoribosylamine--glycine ligase (EC 6.3.4.13). Genes: purD (NCTC503_01898, A0A4U9RJ22)
  5-phospho-beta-D-ribosylamine + glycine + ATP = N(1)-(5-phospho-beta-D-ribosyl)glycinamide + ADP + phosphate + H(+) [RHEA:17453]

Sub-pathway: N(2)-formyl-N(1)-(5-phospho-D-ribosyl)glycinamide from N(1)-(5-phospho-D-ribosyl)glycinamide (10-formyl THF route)
Step 1 of 1: phosphoribosylglycinamide formyltransferase 1 (EC 2.1.2.2). Genes: purN (NCTC503_01900, A0A4U9RL16)
  N(1)-(5-phospho-beta-D-ribosyl)glycinamide + (6R)-10-formyltetrahydrofolate = N(2)-formyl-N(1)-(5-phospho-beta-D-ribosyl)glycinamide + (6S)-5,6,7,8-tetrahydrofolate + H(+) [RHEA:15053]

Sub-pathway: 5-amino-1-(5-phospho-D-ribosyl)imidazole from N(2)-formyl-N(1)-(5-phospho-D-ribosyl)glycinamide
Step 2 of 2: phosphoribosylformylglycinamidine cyclo-ligase (EC 6.3.3.1). Genes: purM (NCTC503_01901, A0A4U9RMY5)
  2-formamido-N(1)-(5-O-phospho-beta-D-ribosyl)acetamidine + ATP = 5-amino-1-(5-phospho-beta-D-ribosyl)imidazole + ADP + phosphate + H(+) [RHEA:23032]

Sub-pathway: 5-amino-1-(5-phospho-D-ribosyl)imidazole-4-carboxylate from 5-amino-1-(5-phospho-D-ribosyl)imidazole (N5-CAIR route)
Step 2 of 2: 5-(carboxyamino)imidazole ribonucleotide mutase (EC 5.4.99.18). Genes: purE (NCTC503_01904, A0A4U9RJB2)
  5-carboxyamino-1-(5-phospho-D-ribosyl)imidazole + H(+) = 5-amino-1-(5-phospho-D-ribosyl)imidazole-4-carboxylate [RHEA:13193]

Sub-pathway: 5-amino-1-(5-phospho-D-ribosyl)imidazole-4-carboxamide from 5-amino-1-(5-phospho-D-ribosyl)imidazole-4-carboxylate
Step 1 of 2: phosphoribosylaminoimidazolesuccinocarboxamide synthase (EC 6.3.2.6). Genes: purC (NCTC503_01903, A0A4V6KEB7)
  5-amino-1-(5-phospho-D-ribosyl)imidazole-4-carboxylate + L-aspartate + ATP = (2S)-2-[5-amino-1-(5-phospho-beta-D-ribosyl)imidazole-4-carboxamido]succinate + ADP + phosphate + 2 H(+) [RHEA:22628]
Step 2 of 2: adenylosuccinate lyase (EC 4.3.2.2). Genes: purB (NCTC503_01388, A0A4U9RG31)
  N(6)-(1,2-dicarboxyethyl)-AMP = fumarate + AMP [RHEA:16853]
  (2S)-2-[5-amino-1-(5-phospho-beta-D-ribosyl)imidazole-4-carboxamido]succinate = 5-amino-1-(5-phospho-beta-D-ribosyl)imidazole-4-carboxamide + fumarate [RHEA:23920]

Pathway: IMP biosynthesis via de novo pathway (purine metabolism) in Hathewaya histolytica.
